Biosynthesis of various siderophores - Gordonia sp. KTR9
KEGG pathway gor00975
Organism: Gordonia sp. KTR9 (Prokaryotes > Bacteria > Actinomycetota > Gordonia)
Genes are placed on KEGG's reference pathway by orthology. The organism may not use every step.
Class: Metabolism > Biosynthesis of other secondary metabolites

Reactions:
* Links L-Aspartate 4-semialdehyde and L-2,4-Diaminobutanoate. L-Glutamate + L-Aspartate 4-semialdehyde <=> 2-Oxoglutarate + L-2,4-Diaminobutanoate (R06977, EC 2.6.1.76). Catalysed by diaminobutyrate-2-oxoglutarate transaminase: KTR9_1995.
* Links L-2,4-Diaminobutanoate and 1,3-Diaminopropane. L-2,4-Diaminobutanoate <=> 1,3-Diaminopropane + CO2 (R07650, EC 4.1.1.86). Catalysed by L-2,4-diaminobutyrate decarboxylase: KTR9_0499.
* Cadaverine + FADH2 + Oxygen <=> N-Hydroxycadaverine + FAD + H2O (R13598, EC 1.14.13.-). Catalysed by putrescine/cadaverine/1,3-diaminopropane N-hydroxylase: KTR9_0498.
